RNA polymerase in Jatrophihabitans telluris N237

Genome GCF_023516435.1 (Actinomycetota); 7 of 16 orthologous groups present.

- RpoA, DNA-directed RNA polymerase, alpha subunit/40 kD subunit (COG0202): M6D93_RS16720 (WP_249770941.1, 344 aa)
- RpoB, DNA-directed RNA polymerase, beta subunit/140 kD subunit (COG0085): M6D93_RS17170 (WP_283818683.1, 1132 aa)
- RpoC, DNA-directed RNA polymerase, beta' subunit/160 kD subunit (COG0086): M6D93_RS17165 (WP_283818601.1, 1300 aa)
- RpoD, DNA-directed RNA polymerase, sigma subunit (sigma70/sigma32) (COG0568): M6D93_RS10330 (WP_249769065.1, 431 aa), M6D93_RS10385 (WP_249769077.1, 377 aa)
- RpoE, DNA-directed RNA polymerase specialized sigma subunit, sigma24 family (COG1595): M6D93_RS00115 (WP_249771911.1, 865 aa), M6D93_RS00190 (WP_249771937.1, 144 aa), M6D93_RS00945 (WP_249772225.1, 613 aa), M6D93_RS01590 (WP_249772420.1, 170 aa), M6D93_RS02440 (WP_249772681.1, 289 aa), M6D93_RS03180 (WP_249772907.1, 188 aa), M6D93_RS03330 (WP_249772937.1, 214 aa), M6D93_RS04520 (WP_249773168.1, 201 aa), M6D93_RS06290 (WP_249773510.1, 200 aa), M6D93_RS07180 (WP_249773673.1, 381 aa), M6D93_RS07320 (WP_249773701.1, 259 aa), M6D93_RS10050 (WP_283818561.1, 177 aa), M6D93_RS11535 (WP_249769349.1, 205 aa), M6D93_RS11980 (WP_249769452.1, 178 aa), M6D93_RS13890 (WP_249769902.1, 182 aa), M6D93_RS15315 (WP_249770399.1, 180 aa), M6D93_RS15345 (WP_249770411.1, 317 aa), M6D93_RS15440 (WP_249770449.1, 191 aa), M6D93_RS16590 (WP_249770891.1, 182 aa), M6D93_RS16610 (WP_249770899.1, 215 aa), M6D93_RS17295 (WP_249771143.1, 195 aa), M6D93_RS18050 (WP_249771414.1, 257 aa)
- RpoZ, DNA-directed RNA polymerase, subunit K/omega (COG1758): M6D93_RS08680 (WP_249773958.1, 89 aa)
- FliA, DNA-directed RNA polymerase specialized sigma subunit (COG1191): M6D93_RS07370 (WP_249773710.1, 258 aa), M6D93_RS16775 (WP_249770957.1, 311 aa)
Not found in this genome: RpoE (COG3343), RpoEps (COG5503), RpoF (COG1460), RpoN (COG1508), RPB5 (COG2012), RPB7 (COG1095), RPB9 (COG1594), RPB11 (COG1761), RPC10 (COG1996)
